Organism: Hyalangium minutum. Proteins placed by automatic annotation (unreviewed entries).

Sub-pathway: L-kynurenine from L-tryptophan
Step 1 of 2: tryptophan 2,3-dioxygenase (EC 1.13.11.11). Genes: kynA (DB31_7863, A0A085WLR3)
  L-tryptophan + O2 = N-formyl-L-kynurenine [RHEA:24536]

Pathway: L-tryptophan degradation via kynurenine pathway (amino-acid degradation) in Hyalangium minutum.
